Pathway: Acarbose and validamycin biosynthesis - Gibbsiella quercinecans
KEGG pathway gqu00525
Organism: Gibbsiella quercinecans (Prokaryotes > Bacteria > Enterobacteria > Gibbsiella)
The steps and any description are KEGG's general ones. This genome's genes are matched to them by orthology.
Class: Metabolism > Biosynthesis of other secondary metabolites

Reactions
  D-Glucose 1-phosphate => dTDP-glucose. dTTP + D-Glucose 1-phosphate <=> Diphosphate + dTDP-glucose (R02328, EC 2.7.7.24). Catalysed by glucose-1-phosphate thymidylyltransferase: AWC35_04165, AWC35_04220.
  dTDP-glucose => dTDP-4-oxo-6-deoxy-D-glucose. dTDP-glucose <=> dTDP-4-oxo-6-deoxy-D-glucose + H2O (R06513, EC 4.2.1.46). Catalysed by dTDP-glucose 4,6-dehydratase: AWC35_04170, AWC35_04225.

Compounds on the reference map, across all species
D-Glucose 1-phosphate; dTDP-glucose; dTDP-4-amino-4,6-dideoxy-D-glucose; Acarbose; dTDP-4-oxo-6-deoxy-D-glucose; Validamycin A; 2-epi-5-epi-Valiolone; 2-epi-5-epi-Valiolone 7-phosphate; 5-epi-Valiolone 7-phosphate; 5-epi-Valiolone; 2-Keto-5-epi-valiolone; Valienone; Valienone 7-phosphate; Salbostatin; Cetoniacytone A; Validoxylamine A; alpha-D-Sedoheptulopyranose 7-phosphate; Acarbose 7IV-phosphate; 5-epi-Valiolol 7-phosphate; 1-epi-Valienol 7-phosphate; 1,7-Diphospho-1-epi-valienol; NDP-1-epi-valienol 7-phosphate; dTDP-acarviose-7-phosphate; 1-epi-Valienol 1-phosphate; NDP-1-epi-valienol; Salbostatin 6'-phosphate; Validamine 7-phosphate; Validone 7-phosphate; Validoxylamine A 7'-phosphate; 2-Amino-5-epi-valiolone; 2-Aminovalienone; Cetoniacytone B; Validamycin B; Valienol 1-phosphate; GDP-valienol; Valienol 7-phosphate

Related pathways
  Pentose phosphate pathway; Amino sugar and nucleotide sugar metabolism
